Organism: Sediminihaliea albiluteola. Proteins placed by automatic annotation (unreviewed entries).

Member: enoyl-[acyl-carrier-protein] reductase (NADH) (EC 1.3.1.9); trans-2-enoyl-CoA reductase (NAD(+)) (EC 1.3.1.44). Genes: fabV (H2508_14110, A0A7W2YKJ7)
  a 2,3-saturated acyl-[ACP] + NAD(+) = a (2E)-enoyl-[ACP] + NADH + H(+) [RHEA:10240]
  a 2,3-saturated acyl-CoA + NAD(+) = a (2E)-enoyl-CoA + NADH + H(+) [RHEA:18177]
Member: 3-hydroxyacyl-[acyl-carrier-protein] dehydratase (EC 4.2.1.59); trans-2-decenoyl-[acyl-carrier-protein] isomerase (EC 5.3.3.14). Genes: fabA (H2508_13640, A0A7W2TYA3)
  a (3R)-hydroxyacyl-[ACP] = a (2E)-enoyl-[ACP] + H2O [RHEA:13097]
  (3R)-hydroxydecanoyl-[ACP] = (2E)-decenoyl-[ACP] + H2O [RHEA:41860]
  (2E)-decenoyl-[ACP] = (3Z)-decenoyl-[ACP] [RHEA:23568]
Member: 3-oxoacyl-[acyl-carrier-protein] reductase (EC 1.1.1.100). Genes: fabG (H2508_03550, A0A7W2TUI8)
  a (3R)-hydroxyacyl-[ACP] + NADP(+) = a 3-oxoacyl-[ACP] + NADPH + H(+) [RHEA:17397]
Member: beta-ketoacyl-[acyl-carrier-protein] synthase I (EC 2.3.1.41). Genes: fabB (H2508_13635, A0A7W2TY95)
  a fatty acyl-[ACP] + malonyl-[ACP] + H(+) = a 3-oxoacyl-[ACP] + holo-[ACP] + CO2 [RHEA:22836]
  (3Z)-decenoyl-[ACP] + malonyl-[ACP] + H(+) = 3-oxo-(5Z)-dodecenoyl-[ACP] + holo-[ACP] + CO2 [RHEA:54940]
Member: beta-ketoacyl-[acyl-carrier-protein] synthase I (EC 2.3.1.41); beta-ketoacyl-[acyl-carrier-protein] synthase II (EC 2.3.1.179). Genes: fabF (H2508_03560, A0A7W2TUL9)
  a fatty acyl-[ACP] + malonyl-[ACP] + H(+) = a 3-oxoacyl-[ACP] + holo-[ACP] + CO2 [RHEA:22836]
  (9Z)-hexadecenoyl-[ACP] + malonyl-[ACP] + H(+) = 3-oxo-(11Z)-octadecenoyl-[ACP] + holo-[ACP] + CO2 [RHEA:55040]
Other members. Genes: acpP (H2508_03555, A0A7W2TUG0), H2508_13310 (A0A7W2TY49)

Pathway: fatty acid biosynthesis (lipid metabolism) in Sediminihaliea albiluteola.
